One subsystem of 172045.13 (emmamglass/ProbioticsAndWomensHealth), a genome-scale metabolic model of Elizabethkingia miricola: 4 reactions and 6 genes.
The model file names no subsystems; reactions are grouped by the subsystem or pathway that their identifiers have in BiGG, VMH, KEGG or MetaCyc, so a group may be only a fragment of its pathway.
The model names genes by KEGG entries, such as bri:FDF13_08190. These are probably homologs, not this organism's own genes.

reaction | equation | compartment | EC | gene rule | PMID
L-Galactose:Nad+ 1-Oxidoreductase | L-Galactose + NAD ⇌ L-Galactono-1,4-lactone + NADH + H+ | cytosol | 1.1.1.122, 1.1.1.316 | bri:FDF13_08190 | -
L-Gulono-1,4-lactone lactonohydrolase | L-Gulonolactone + H2O ⇌ Gulonate + H+ | cytosol | 3.1.1.17, 3.1.1.25 | add:HUW48_06260 or psl:Psta_4204 | -
D-Glucuronolactone:NAD+ oxidoreductase | Glucurone + 2 H2O + NAD ⇌ D-Glucarate + NADH + 3 H+ | cytosol | 1.2.1.3 | sld:T261_0279 or elz:FCS00_00520 | -
L-ascorbate 6-phosphate lactonase | L-Ascorbate 6-phosphate + H2O ⇌ 3-keto-L-gulonate-6-phosphate | cytosol | 3.1.1.- | halm:FCF25_15055 | -

Genes: bri:FDF13_08190, add:HUW48_06260, psl:Psta_4204, sld:T261_0279, elz:FCS00_00520, halm:FCF25_15055

Subsystem: Ascorbate and aldarate metabolism